A KEGG organism pathway
Organism: Leclercia pneumoniae (Prokaryotes > Bacteria > Enterobacteria > Leclercia)
The steps and any description are KEGG's general ones. This genome's genes are matched to them by orthology.
Only part of this genome's gene assignments is listed here.

Reactions:
Benzoyl phosphate => Benzoate. Benzoyl phosphate + H2O <=> Benzoate + Orthophosphate (R01421, EC 3.6.1.7). Catalysed by acylphosphatase: yccX (KQ929_13100).
Crotonoyl-CoA => (S)-3-Hydroxybutanoyl-CoA. (S)-3-Hydroxybutanoyl-CoA <=> Crotonoyl-CoA + H2O (R03026, EC 4.2.1.17). Catalysed by enoyl-CoA hydratase: KQ929_09225.

Name of this pathway: Aminobenzoate degradation - Leclercia pneumoniae
KEGG pathway lpnu00627
Class: Metabolism > Xenobiotics biodegradation and metabolism
